Protein export - Pecten maximus (king scallop)
KEGG pathway pmax03060
Organism: Pecten maximus (king scallop) (Eukaryotes > Animals > other Protostomes > Mollusks)
Projected from a reference pathway through KEGG orthologs, so not all of it need apply to this organism.
Class: Genetic Information Processing > Folding, sorting and degradation

[Genes]
117318413: ATPase ASNA1 homolog [K01551; EC 7.3.2.7, 7.3.-.-]
117326219: ATPase ASNA1 homolog [K01551; EC 7.3.2.7, 7.3.-.-]
117324124: signal recognition particle subunit SRP14 [K03104]
117315641: signal recognition particle subunit SRP19 [K03105]
117323097: signal recognition particle subunit SRP54 [K03106; EC 3.6.5.4]
117334610: signal recognition particle subunit SRP68 [K03107]
117340094: signal recognition particle subunit SRP72 [K03108]
117323232: signal recognition particle subunit SRP9 [K03109]
117317600: protein transport protein SEC61 subunit beta [K09481]
117322081: endoplasmic reticulum chaperone BiP-like [K09490; EC 5.6.1.10]
117322082: endoplasmic reticulum chaperone BiP-like [K09490; EC 5.6.1.10]
117322083: endoplasmic reticulum chaperone BiP-like [K09490; EC 5.6.1.10]
117329941: LOW QUALITY PROTEIN: endoplasmic reticulum chaperone BiP-like [K09490; EC 5.6.1.10]
117327075: translocation protein SEC63 [K09540]
117316683: mitochondrial inner membrane protease subunit 1 [K09647; EC 3.4.21.-]
117330446: protein transport protein SEC61 subunit alpha [K10956]
117345399: signal recognition particle receptor subunit beta [K12272]
117345162: translocation protein SEC62 [K12275]
117344528: signal peptidase complex subunit 1 [K12946; EC 3.4.-.-]
117342123: signal peptidase complex subunit 2 [K12947; EC 3.4.-.-]
117329313: signal peptidase complex subunit 3 [K12948; EC 3.4.-.-]
117315492: signal peptidase I [K13280; EC 3.4.21.89]
117340899: signal recognition particle receptor subunit alpha [K13431]
117325799: small glutamine-rich tetratricopeptide repeat-containing protein alpha-like [K16365]
117327713: tail-anchored protein insertion receptor WRB-like [K22384]
117338210: Golgi to ER traffic protein 4 homolog [K23387]
117331462: ubiquitin-like protein 4A isoform X1 [K23388]
117320872: large proline-rich protein BAG6-like isoform X1 [K23390]
117338281: transmembrane protein 208-like [K27164]
